Organism: Erigeron canadensis
Source: MapMan bin assignment (PLAZA 5.0)

Genes assigned to this bin (1):
- ECA247G0058

MapMan bin: DNA damage response > nucleotide excision repair (NER) > multi-functional TFIIh complex > core module > subunit XPD
Identifier: 14.6.3.2.1
Parent bin: DNA damage response > nucleotide excision repair (NER) > multi-functional TFIIh complex > core module
